A KEGG organism pathway
Organism: Brachyspira hampsonii (Prokaryotes > Bacteria > Spirochaetota > Brachyspira)
Derived from the reference map by orthology, which does not show that the pathway is active here.

Interactions and regulation (reference wiring, genes placed by orthology):
- Key: -> activation, -| inhibition, => induced expression, =| repressed expression, --- binding, -+- dissociation, ..> indirect effect, -/- lost interaction, ... state change.
- Orthophosphate is linked to BHAMNSH16_02615 [phoR] (relation type not given)
- BHAMNSH16_02615 [phoR] -> BHAMNSH16_02620 [phoB1] (phosphorylation)
- Nitrogen is linked to BHAMNSH16_09600 [ntrY] (relation type not given)
- the complex of BHAMNSH16_00150 [cheA]/BHAMNSH16_03165 [cheA] + BHAMNSH16_07545 [tsr] group (BHAMNSH16_07545 [tsr], BHAMNSH16_07550 [tsr], BHAMNSH16_10055 [tsr], BHAMNSH16_00020 [mcp], BHAMNSH16_00050 [mcp], BHAMNSH16_00575 [mcp], BHAMNSH16_00580 [mcp], BHAMNSH16_00685 [mcp], BHAMNSH16_00880 [mcp], BHAMNSH16_01415 [mcp], BHAMNSH16_02835 [mcp], BHAMNSH16_03000 [mcp], BHAMNSH16_05075 [mcp], BHAMNSH16_06375 [mcp], BHAMNSH16_06475 [mcp], BHAMNSH16_06545 [mcp], BHAMNSH16_06660 [mcp], BHAMNSH16_06690 [mcp], BHAMNSH16_07380 [mcp], BHAMNSH16_09740 [mcp], BHAMNSH16_09890 [mcp], BHAMNSH16_10065 [mcp], BHAMNSH16_11265 [mcp]) + BHAMNSH16_00145 [cheW]/BHAMNSH16_01540 [cheW]/BHAMNSH16_04720 [cheW] -> BHAMNSH16_00155 [cheY]/BHAMNSH16_02930 [cheY]/BHAMNSH16_09965 [cheY]; BHAMNSH16_00130 [cheB]/BHAMNSH16_05240 [cheB] (phosphorylation)
- BHAMNSH16_00130 [cheB]/BHAMNSH16_05240 [cheB] -| BHAMNSH16_07545 [tsr] group (demethylation)
- BHAMNSH16_00140 [cheR]/BHAMNSH16_09960 [cheR] -> BHAMNSH16_07545 [tsr] group (methylation)
- BHAMNSH16_07150 [flgM] -| BHAMNSH16_13885 [fliA]

Genes:
- BHAMNSH16_02615: two-component sensor histidine kinase [K07636; EC 2.7.13.3]
- BHAMNSH16_02620: DNA-binding response regulator [K07658]
- BHAMNSH16_09245: peptidase [K04771; EC 3.4.21.107]
- BHAMNSH16_00570: flagellin [K02406]
- BHAMNSH16_02845: flagellin [K02406]
- BHAMNSH16_05630: flagellin [K02406]
- BHAMNSH16_09340: flagellin [K02406]
- BHAMNSH16_13885: RNA polymerase sigma factor WhiG [K02405]
- BHAMNSH16_09515: motility protein
- BHAMNSH16_09095: transporter [K07793]
- BHAMNSH16_09090: hypothetical protein [K07794]
- BHAMNSH16_09085: tricarboxylic transport TctC [K07795]
- BHAMNSH16_13150: chromosomal replication initiator protein DnaA [K02313]
- BHAMNSH16_01160: two-component sensor histidine kinase [K13533; EC 2.7.13.3]
- BHAMNSH16_09070: citrate lyase acyl carrier protein [K01646]
- BHAMNSH16_09075: citrate lyase subunit beta [K01644; EC 4.1.3.34]
- BHAMNSH16_09080: citrate lyase subunit alpha [K01643; EC 2.8.3.10]
- BHAMNSH16_11985: carbon storage regulator [K03563]
- BHAMNSH16_00120: glutamine synthetase type III [K01915; EC 6.3.1.2]
- BHAMNSH16_09600: two-component sensor histidine kinase [K13598; EC 2.7.13.3]
- BHAMNSH16_06945: acetyl-CoA acetyltransferase [K00626; EC 2.3.1.9]
- BHAMNSH16_12645: acetyl-CoA acetyltransferase [K00626; EC 2.3.1.9]
- BHAMNSH16_12600: RNA polymerase sigma-54 factor [K03092]
- BHAMNSH16_00140: chemotaxis protein CheR [K00575; EC 2.1.1.80]
- BHAMNSH16_09960: chemotaxis protein CheR [K00575; EC 2.1.1.80]
- BHAMNSH16_00020: chemotaxis protein [K03406]
- BHAMNSH16_00050: chemotaxis protein [K03406]
- BHAMNSH16_00575: chemotaxis protein [K03406]
- BHAMNSH16_00580: chemotaxis protein [K03406]
- BHAMNSH16_00685: chemotaxis protein [K03406]
- BHAMNSH16_00880: chemotaxis protein [K03406]
- BHAMNSH16_01415: chemotaxis protein [K03406]
- BHAMNSH16_02835: chemotaxis protein [K03406]
- BHAMNSH16_03000: chemotaxis protein [K03406]
- BHAMNSH16_05075: chemotaxis protein [K03406]
- BHAMNSH16_06375: chemotaxis protein [K03406]
- BHAMNSH16_06475: chemotaxis protein [K03406]
- BHAMNSH16_06545: chemotaxis protein [K03406]
- BHAMNSH16_06660: chemotaxis protein [K03406]
- BHAMNSH16_06690: chemotaxis protein [K03406]
- BHAMNSH16_07380: chemotaxis protein [K03406]
- BHAMNSH16_09740: chemotaxis protein [K03406]
- BHAMNSH16_09890: chemotaxis protein [K03406]
- BHAMNSH16_10065: chemotaxis protein [K03406]
- BHAMNSH16_11265: chemotaxis protein [K03406]
- BHAMNSH16_07545: chemotaxis protein [K05874]
- BHAMNSH16_07550: chemotaxis protein [K05874]
- BHAMNSH16_10055: chemotaxis protein [K05874]
- BHAMNSH16_00145: chemotaxis protein CheW [K03408]
- BHAMNSH16_01540: chemotaxis protein CheW [K03408]
- BHAMNSH16_04720: chemotaxis protein CheW [K03408]
- BHAMNSH16_00150: chemotaxis protein CheA [K03407; EC 2.7.13.3]
- BHAMNSH16_03165: chemotaxis protein CheA [K03407; EC 2.7.13.3]
- BHAMNSH16_00155: response regulator [K03413]
- BHAMNSH16_02930: response regulator [K03413]
- BHAMNSH16_09965: response regulator [K03413]
- BHAMNSH16_00130: chemotaxis response regulator protein-glutamate methylesterase [K03412; EC 3.1.1.61, 3.5.1.44]
- BHAMNSH16_05240: chemotaxis response regulator protein-glutamate methylesterase [K03412; EC 3.1.1.61, 3.5.1.44]
- BHAMNSH16_00185: calcium-binding protein [K10914]
- BHAMNSH16_00075: multidrug transporter [K12340]
- BHAMNSH16_05160: transporter [K12340]
- BHAMNSH16_08745: hypothetical protein [K12340]
- BHAMNSH16_07150: flagellar biosynthesis protein FlgM [K02398]

Name of this pathway: Two-component system - Brachyspira hampsonii
KEGG pathway bhp02020
Class: Environmental Information Processing > Signal transduction

Two-component signal transduction systems enable bacteria to sense, respond, and adapt to changes in their environment or in their intracellular state. Each two-component system consists of a sensor protein-histidine kinase (HK) and a response regulator (RR). In the prototypical two-component pathway, the sensor HK phosphorylates its own conserved His residue in response to a signal(s) in the environment. Subsequently, the phosphoryl group of HK is transferred onto a specific Asp residue on the RR. The activated RR can then effect changes in cellular physiology, often by regulating gene expression. Two-component pathways thus often enable cells to sense and respond to stimuli by inducing changes in transcription.
